DUMP biosynthesis in Galliscardovia ingluviei

Class: Pyrimidine metabolism. Proteins placed by automatic annotation (unreviewed entries).

Sub-pathway: dUMP from dCTP
Step 1 of 1: dCTP deaminase (dUMP-forming) (EC 3.5.4.30). Genes: dcd (GCM10007377_11880, A0A8J3APQ7)
  dCTP + 2 H2O = dUMP + NH4(+) + diphosphate [RHEA:19205]

Sub-pathway: dUMP from dCTP (dUTP route)
Step 2 of 2: dUTP diphosphatase (EC 3.6.1.23). Genes: dut (GCM10007377_04770, A0A8J3AHZ6)
  dUTP + H2O = dUMP + diphosphate + H(+) [RHEA:10248]
